Organism: Gossypium barbadense. Proteins placed by automatic annotation (unreviewed entries).

Sub-pathway: CTP from cytidine
Step 1 of 3: uridine/cytidine kinase (EC 2.7.1.48). Genes: ES319_D13G152500v1 (A0A5J5NRG8), ES319_D07G259100v1 (A0A5J5QVK4), ES319_D05G426000v1 (A0A5J5RS48), ES319_D04G065600v1 (A0A5J5RSW4), ES319_A10G171500v1 (A0A5J5U807), ES319_A07G246000v1 (A0A5J5V7T0), ES319_A05G375000v1 (A0A5J5VZ91), ES319_A04G005000v1 (A0A5J5W2I9)
  uridine + ATP = UMP + ADP + H(+) [RHEA:16825]
  cytidine + ATP = CMP + ADP + H(+) [RHEA:24674]
Step 1 of 3: uridine/cytidine kinase (EC 2.7.1.48). Genes: ES319_A13G145200v1 (A0A2P5WXR4), ES319_D13G152500v1 (A0A5J5NLV2), ES319_D09G040600v1 (A0A5J5PYN7), ES319_D01G097800v1 (A0A5J5SSD0), ES319_A09G038400v1 (A0A5J5UAU3), ES319_A01G095500v1 (A0A5J5WVY1)
  cytidine + ATP = CMP + ADP + H(+) [RHEA:24674]
  uridine + ATP = UMP + ADP + H(+) [RHEA:16825]

Pathway: CTP biosynthesis via salvage pathway (pyrimidine metabolism) in Gossypium barbadense.
